L-tryptophan biosynthesis in Polymorphospora rubra

Class: Amino-acid biosynthesis. Proteins placed by automatic annotation (unreviewed entries).

Sub-pathway: L-tryptophan from chorismate
Step 1 of 5: anthranilate synthase (EC 4.1.3.27). Genes: trpE (Prubr_03360, A0A810MV63)
  chorismate + L-glutamine = anthranilate + pyruvate + L-glutamate + H(+) [RHEA:21732]
Step 2 of 5: anthranilate phosphoribosyltransferase (EC 2.4.2.18). Genes: trpD (Prubr_04740, A0A810MUW6)
  N-(5-phospho-beta-D-ribosyl)anthranilate + diphosphate = 5-phospho-alpha-D-ribose 1-diphosphate + anthranilate [RHEA:11768]
Step 4 of 5: indole-3-glycerol-phosphate synthase (EC 4.1.1.48). Genes: trpC (Prubr_03290, A0A810MVF8)
  1-(2-carboxyphenylamino)-1-deoxy-D-ribulose 5-phosphate + H(+) = (1S,2R)-1-C-(indol-3-yl)glycerol 3-phosphate + CO2 + H2O [RHEA:23476]
Step 5 of 5: tryptophan synthase (EC 4.2.1.20). Genes: trpA (Prubr_03270, A0A810MPT4), trpB_1 (Prubr_03280, A0A810MPZ7)
  (1S,2R)-1-C-(indol-3-yl)glycerol 3-phosphate + L-serine = D-glyceraldehyde 3-phosphate + L-tryptophan + H2O [RHEA:10532]
